Flp/Tad pili in Aureimonas AU20

Genome GCF_001442755.1 (Alphaproteobacteria); 10 of 12 orthologous groups present.

- CpaA, Flp/Tad pilus assembly peptidase CpaA/TadV (COG4960): M673_RS04360 (WP_244493094.1, 163 aa)
- CpaB, Flp/Tad pilus assembly protein CpaB/RcpC (COG3745): M673_RS04365 (WP_061973896.1, 275 aa)
- CpaC, Flp/Tad pilus assembly secretin CpaC/RcpA (COG4964): M673_RS04350 (WP_061973890.1, 150 aa), M673_RS04370 (WP_061973897.1, 532 aa)
- CpaE, Flp/Tad pilus assembly ATPase CpaE/TadZ, contains N-terminal REC/TadZ_N domain (COG4963): M673_RS04380 (WP_061973901.1, 424 aa)
- CpaF, Flp/Tad pilus assembly ATPase CpaF/TadA (COG4962): M673_RS04385 (WP_061977658.1, 491 aa)
- Flp, Flp/Tad pilus pilin protein Flp (COG3847): M673_RS04355 (WP_061973892.1, 66 aa), M673_RS16140 (WP_061977143.1, 63 aa)
- TadB, Flp/Tad pilus assembly platform protein TadB (COG4965): M673_RS04390 (WP_061973903.1, 332 aa)
- TadC, Flp/Tad pilus assembly platform protein TadC (COG2064): M673_RS04395 (WP_061973905.1, 329 aa)
- TadD, Flp/Tad pilus assembly pilotin TadD, contains TPR repeats (COG5010): M673_RS04400 (WP_061973907.1, 281 aa)
- TadE, Flp/Tad pilus assembly protein TadE/TadG (TadG includes C-terminal von Willebrand factor A (vWFA) domain) (COG4961): M673_RS04340 (WP_061973886.1, 187 aa), M673_RS04345 (WP_061973888.1, 148 aa), M673_RS06330 (WP_061974569.1, 641 aa), M673_RS16485 (WP_082639742.1, 149 aa), M673_RS20850 (WP_061978634.1, 293 aa), M673_RS20855 (WP_061978635.1, 176 aa), M673_RS20860 (WP_061978636.1, 401 aa), M673_RS21685 (WP_061978813.1, 400 aa)
Not found in this genome: RcpB (COG6008), TadF (COG6007)
